DTTP biosynthesis in Betta splendens

Class: Pyrimidine metabolism. Proteins placed by automatic annotation (unreviewed entries).

Member: thymidylate synthase (EC 2.1.1.45). Genes: tyms (A0A6P7MA71)
  dUMP + (6R)-5,10-methylene-5,6,7,8-tetrahydrofolate = 7,8-dihydrofolate + dTMP [RHEA:12104]
Other members. Genes: tyms (A0A6P7M9V8)
